Organism: Campylobacter portucalensis. Proteins placed by automatic annotation (unreviewed entries).

Member: cytochrome-c oxidase (EC 7.1.1.9). Genes: ccoN (F1B92_02840, A0A6L5WK66)
  4 Fe(II)-[cytochrome c] + O2 + 8 H(+)(in) = 4 Fe(III)-[cytochrome c] + 2 H2O + 4 H(+)(out) [RHEA:11436]
Other members. Genes: F1B92_02825 (A0A6L5WG66)

Pathway: oxidative phosphorylation (energy metabolism) in Campylobacter portucalensis.
